Organism: Physcomitrium patens
Source: MapMan bin assignment (PLAZA 5.0)

Genes assigned to this bin (4):
- LOC112295382 (photosystem II reaction center W protein, chloroplastic)
- LOC112295383 (photosystem II reaction center W protein, chloroplastic)
- Pp3c22_16160
- Pp3c22_16330

MapMan bin: Photosynthesis > photophosphorylation > photosystem II > PS-II complex > component PsbW
Identifier: 1.1.1.2.11
Parent bin: Photosynthesis > photophosphorylation > photosystem II > PS-II complex
